L-leucine biosynthesis in Shewanella aestuarii

Class: Amino-acid biosynthesis. Proteins placed by automatic annotation (unreviewed entries).

Sub-pathway: L-leucine from 3-methyl-2-oxobutanoate
Step 1 of 4: 2-isopropylmalate synthase (EC 2.3.3.13). Genes: leuA (HBH39_01230, A0A6G9QGT4)
  3-methyl-2-oxobutanoate + acetyl-CoA + H2O = (2S)-2-isopropylmalate + CoA + H(+) [RHEA:21524]
Step 2 of 4: 3-isopropylmalate dehydratase (EC 4.2.1.33). Genes: leuC (HBH39_01240, A0A6G9QFV6), leuD (HBH39_01245, A0A6G9QHC9)
  (2R,3S)-3-isopropylmalate = (2S)-2-isopropylmalate [RHEA:32287]
Step 4 of 4: branched-chain-amino-acid transaminase (EC 2.6.1.42). Genes: HBH39_16005 (A0A6G9QNY8)
  L-leucine + 2-oxoglutarate = 4-methyl-2-oxopentanoate + L-glutamate [RHEA:18321]
  L-valine + 2-oxoglutarate = 3-methyl-2-oxobutanoate + L-glutamate [RHEA:24813]
  L-isoleucine + 2-oxoglutarate = (S)-3-methyl-2-oxopentanoate + L-glutamate [RHEA:24801]
